MapMan bin: Protein modification > glycosylation > N-linked glycosylation > complex N-glycan maturation > alpha-1,3-fucosyltransferase
Species: Oryza sativa ssp. japonica
Database: MapMan bin assignment (PLAZA 5.0)
Identifier: 18.1.1.6.8
Parent bin: Protein modification > glycosylation > N-linked glycosylation > complex N-glycan maturation

Genes assigned to this bin (1):
- LOC4345809 (glycoprotein 3-alpha-L-fucosyltransferase A)
